Pathway: Glycerophospholipid metabolism - Plasmodium falciparum 3D7
KEGG pathway pfa00564
Organism: Plasmodium falciparum 3D7 (Eukaryotes > Protists > Alveolates > Apicomplexans)
Derived from the reference map by orthology, which does not show that the pathway is active here.
Class: Metabolism > Lipid metabolism

Phosphatidylethanolamine (PE) biosynthesis, ethanolamine => PE (module M00092, complete in this genome)
1) Ethanolamine => Ethanolamine phosphate. ATP + Ethanolamine <=> ADP + Ethanolamine phosphate (R01468, EC 2.7.1.82). Catalysed by ethanolamine kinase: PF3D7_1124600.
2) Ethanolamine phosphate => CDP-ethanolamine. CTP + Ethanolamine phosphate <=> Diphosphate + CDP-ethanolamine (R02038, EC 2.7.7.14). Catalysed by ethanolamine-phosphate cytidylyltransferase: PF3D7_1347700.
3) CDP-ethanolamine => Phosphatidylethanolamine. CDP-ethanolamine + 1,2-Diacyl-sn-glycerol <=> CMP + Phosphatidylethanolamine (R02057, EC 2.7.8.1). Catalysed by ethanolaminephosphotransferase: PF3D7_0628300.1.

Phosphatidylcholine (PC) biosynthesis, choline => PC (module M00090, partly present)
1) Choline => Choline phosphate. ATP + Choline <=> ADP + Choline phosphate (R01021, EC 2.7.1.32). Catalysed by choline kinase: PF3D7_1401800.
2) Choline phosphate => CDP-choline. CTP + Choline phosphate <=> Diphosphate + CDP-choline (R01890, EC 2.7.7.15). Catalysed by choline-phosphate cytidylyltransferase: PF3D7_1316600.
3) CDP-choline => Phosphatidylcholine. Reaction R01321. No gene is listed for this step.

Phosphatidylethanolamine (PE) biosynthesis, PA => PS => PE (module M00093, partly present)
1) Phosphatidate => CDP-diacylglycerol. CTP + Phosphatidate <=> Diphosphate + CDP-diacylglycerol (R01799, EC 2.7.7.41). Catalysed by phosphatidate cytidylyltransferase: PF3D7_1409900.
2) CDP-diacylglycerol => Phosphatidylserine. Reaction R01800. No gene is listed for this step.
3) Phosphatidylserine => Phosphatidylethanolamine. Phosphatidylserine <=> Phosphatidylethanolamine + CO2 (R02055, EC 4.1.1.65). Catalysed by phosphatidylserine decarboxylase: PF3D7_0927900.

Further reactions
* Phosphatidate => 1,2-Diacyl-sn-glycerol. Phosphatidate + H2O <=> 1,2-Diacyl-sn-glycerol + Orthophosphate (R02239, EC 3.1.3.4). Catalysed by phosphatidate phosphatase LPIN: PF3D7_0303200.
* 1,2-Diacyl-sn-glycerol => Phosphatidate. ATP + 1,2-Diacyl-sn-glycerol <=> ADP + Phosphatidate (R02240, EC 2.7.1.107). Catalysed by diacylglycerol kinase (ATP): PF3D7_0930500, PF3D7_1471400.
* Phosphatidylcholine => 1-Acyl-sn-glycero-3-phosphocholine. Phosphatidylcholine + Sterol <=> 1-Acyl-sn-glycero-3-phosphocholine + Steryl ester (R02114, EC 2.3.1.43). Catalysed by lecithin-cholesterol acyltransferase: PF3D7_0629300.
* sn-Glycerol 3-phosphate <=> Glycerone phosphate. sn-Glycerol 3-phosphate + NAD+ <=> Glycerone phosphate + NADH + H+ (R00842, EC 1.1.1.8). Catalysed by glycerol-3-phosphate dehydrogenase (NAD+): PF3D7_1216200, PF3D7_1114800.
* sn-Glycerol 3-phosphate <=> Glycerone phosphate. sn-Glycerol 3-phosphate + FAD <=> Glycerone phosphate + FADH2 (R00848, EC 1.1.5.3). Catalysed by glycerol-3-phosphate dehydrogenase: PF3D7_0306400.
* sn-Glycerol 3-phosphate => 1-Acyl-sn-glycerol 3-phosphate. sn-Glycerol 3-phosphate + Acyl-CoA <=> 1-Acyl-sn-glycerol 3-phosphate + CoA (R00851, EC 2.3.1.15). Catalysed by glycerol-3-phosphate O-acyltransferase: PF3D7_1318200; glycerol-3-phosphate O-acyltransferase / dihydroxyacetone phosphate acyltransferase: PF3D7_1212500.
* Phosphatidylethanolamine => Ethanolamine phosphate + 1,2-Diacyl-sn-glycerol. Phosphatidylethanolamine + H2O <=> 1,2-Diacyl-sn-glycerol + Ethanolamine phosphate (R02052, EC 3.1.4.62). Catalysed by ceramide phosphoethanolamine synthase / phosphatidylethanolamine phospholipase C: PF3D7_0625000.1.
* Ethanolamine phosphate => N-Methylethanolamine phosphate. S-Adenosyl-L-methionine + Ethanolamine phosphate <=> S-Adenosyl-L-homocysteine + N-Methylethanolamine phosphate (R02037, EC 2.1.1.103). Catalysed by phosphoethanolamine N-methyltransferase: PF3D7_1343000.
* N-Methylethanolamine phosphate => Phosphodimethylethanolamine. S-Adenosyl-L-methionine + N-Methylethanolamine phosphate <=> S-Adenosyl-L-homocysteine + Phosphodimethylethanolamine (R06868, EC 2.1.1.103). Catalysed by phosphoethanolamine N-methyltransferase: PF3D7_1343000.
* Phosphodimethylethanolamine => Choline phosphate. S-Adenosyl-L-methionine + Phosphodimethylethanolamine <=> S-Adenosyl-L-homocysteine + Choline phosphate (R06869, EC 2.1.1.103). Catalysed by phosphoethanolamine N-methyltransferase: PF3D7_1343000.
* Phosphatidylethanolamine => Phosphatidylserine. Phosphatidylethanolamine + L-Serine <=> Phosphatidylserine + Ethanolamine (R07376, EC 2.7.8.29). Catalysed by phosphatidylserine synthase 2: PF3D7_1366800.
* CDP-diacylglycerol => Phosphatidylglycerophosphate. CDP-diacylglycerol + sn-Glycerol 3-phosphate <=> CMP + Phosphatidylglycerophosphate (R01801, EC 2.7.8.5). Catalysed by CDP-diacylglycerol---glycerol-3-phosphate 3-phosphatidyltransferase: PF3D7_0820200.
* Phosphatidylglycerol => Cardiolipin. 2 Phosphatidylglycerol <=> Cardiolipin + Glycerol (R07390, EC 2.7.8.-). Catalysed by cardiolipin synthase A/B: PF3D7_0609400.
* CDP-diacylglycerol => 1-Phosphatidyl-D-myo-inositol. CDP-diacylglycerol + myo-Inositol <=> CMP + 1-Phosphatidyl-D-myo-inositol (R01802, EC 2.7.8.11). Catalysed by CDP-diacylglycerol--inositol 3-phosphatidyltransferase: PF3D7_1315600.

Compounds on the reference map, across all species
Acyl-CoA; L-Serine; Acetaldehyde; sn-Glycerol 3-phosphate; Glycerone phosphate; Choline; Phosphatidylcholine; Ethanolamine; CDP-diacylglycerol; CDP-choline; Phosphatidylglycerol; Ethanolamine phosphate; Phosphatidylethanolamine; Phosphatidate; CDP-glycerol; CDP-ethanolamine; Choline phosphate; sn-Glycerol 1-phosphate; 1,2-Diacyl-sn-glycerol; sn-Glycero-3-phosphocholine; 1-Acyl-sn-glycerol 3-phosphate; 1-Phosphatidyl-D-myo-inositol; N-Methylethanolamine phosphate; sn-Glycero-3-phosphoethanolamine; Phosphatidyl-N-methylethanolamine; Acetylcholine; Phosphatidylserine; Acylglycerone phosphate; 1-Acylglycerophosphoinositol; L-Serine-phosphoethanolamine; Phosphatidylglycerophosphate; 2-Acyl-sn-glycerol 3-phosphate; 1-Acyl-sn-glycero-3-phosphocholine; 2-Acyl-sn-glycero-3-phosphocholine; Phosphatidyl-N-dimethylethanolamine; 1-Acyl-sn-glycero-3-phosphoethanolamine; 3-(O-Geranylgeranyl)-sn-glycerol 1-phosphate; 2,3-Bis-(O-geranylgeranyl)-sn-glycerol 1-phosphate; 2-Acyl-sn-glycero-3-phosphoethanolamine; 2-Acyl-sn-glycero-3-phosphoserine; Aminoacyl-phosphatidylglycerol; Cardiolipin; Triethanolamine; Diethanolamine; Phosphodimethylethanolamine; CDP-2,3-bis-(O-geranylgeranyl)-sn-glycerol; 1-Acyl-sn-glycero-3-phosphoserine; 1-Acyl-sn-glycero-3-phosphoglycerol; Monolysocardiolipin; Diacylglycerylhomoserine; Diacylglyceryl-N,N,N-trimethylhomoserine; 2,3-Bis-(O-geranylgeranyl)-sn-glycero-1-phospho-L-serine; 2,3-Bis-(O-phytanyl)-sn-glycerol 1-phosphate; Heptaprenylglyceryl phosphate; Heptaprenylglycerol; Diacetylheptaprenylglycerol

Modules complete in this genome
* Phosphatidylethanolamine (PE) biosynthesis, ethanolamine => PE (M00092)

Related pathways
* Glycolysis / Gluconeogenesis; Glycine, serine and threonine metabolism; Glycerolipid metabolism; Inositol phosphate metabolism; Glycosylphosphatidylinositol (GPI)-anchor biosynthesis; Ether lipid metabolism; Pyruvate metabolism

References
* Racenis PV et al. The acyl dihydroxyacetone phosphate pathway enzymes for glycerolipid biosynthesis are present in the yeast Saccharomyces cerevisiae. J Bacteriol 174:5702-10 (1992) PMID:1512203
* Taniyama Y et al. Cloning and expression of a novel lysophospholipase which structurally resembles lecithin cholesterol acyltransferase. Biochem Biophys Res Commun 257:50-6 (1999) doi:10.1006/bbrc.1999.0411
* Athenstaedt K and Daum G. Phosphatidic acid, a key intermediate in lipid metabolism. Eur J Biochem 266:1-16 (1999) doi:10.1046/j.1432-1327.1999.00822.x
* Shields DJ et al. Membrane topography of human phosphatidylethanolamine N-methyltransferase. J Biol Chem 278:2956-62 (2003) doi:10.1074/jbc.M210904200
* Martinez-Morales F et al. Pathways for phosphatidylcholine biosynthesis in bacteria. Microbiology 149:3461-71 (2003) doi:10.1099/mic.0.26522-0
* Burgermeister M et al. Contribution of different pathways to the supply of phosphatidylethanolamine and phosphatidylcholine to mitochondrial membranes of the yeast Saccharomyces cerevisiae. Biochim Biophys Acta 1686:161-8 (2004) doi:10.1016/j.bbalip.2004.09.007
* Hsu L et al. Isolation and characterization of Escherichia coli K-12 mutants lacking both 2-acyl-glycerophosphoethanolamine acyltransferase and acyl-acyl carrier protein synthetase activity. J Biol Chem 266:13783-8 (1991) PMID:1649829
* Stone SJ and Vance JE. Phosphatidylserine synthase-1 and -2 are localized to mitochondria-associated membranes. J Biol Chem 275:34534-40 (2000) doi:10.1074/jbc.M002865200
